Gordonia iterans Co17

Carbohydrate-active enzymes of this genome, by CAZy family (locus or protein name [GenBank protein]).
Taxonomy ID: 1004901
Lineage: cellular organisms; Bacteria; Bacillati; Actinomycetota; Actinomycetes; Mycobacteriales; Gordoniaceae; Gordonia
Glycoside Hydrolases (GH) in 18 proteins; GlycosylTransferases (GT) in 30 proteins; Carbohydrate Esterases (CE) in 6 proteins; Carbohydrate-Binding Modules (CBM) in 1 proteins

GH1
  C6V83_05545 [AVM02036.1]
  C6V83_03075 [AVL99412.1]
GH3
  C6V83_00405 [AVL98973.1]
GH13
  C6V83_12550 (TreY) [AVM02225.1]
  C6V83_08605 [AVM00321.1]
GH16
  C6V83_11135 [AVM00738.1]
  C6V83_10665 [AVM02170.1]
GH43
  C6V83_14935 [AVM02297.1]
GH57
  C6V83_14440 [AVM01265.1]
GH65
  C6V83_05435 [AVL99805.1]
GH76
  C6V83_16660 [AVM01646.1]
GH184
  C6V83_18050 [AVM01881.1]
GHnc
  C6V83_05820 [AVL99865.1]
  C6V83_07380 [AVM00124.1]
  C6V83_15275 [AVM01403.1]
  C6V83_04710 [AVL99682.1]
  C6V83_10250 [AVM00594.1]
GT1
  C6V83_09505 [AVM00474.1]
GT2
  C6V83_07340 [AVM02087.1]
  C6V83_05665 [AVL99843.1]
  C6V83_11290 [AVM00762.1]
  C6V83_02140 [AVL99274.1]
  C6V83_16130 [AVM01549.1]
  C6V83_17290 [AVM01752.1]
  C6V83_02280 [AVL99296.1]
  C6V83_16170 (MftF) [AVM01556.1]
GT4
  C6V83_10000 [AVM00553.1]
  C6V83_00450 [AVM01913.1]
  C6V83_12910 [AVM01019.1]
  C6V83_17130 (MshA) [AVM01724.1]
GT20
  C6V83_17380 [AVM01766.1]
GT28
  C6V83_12755 (MurG) [AVM02232.1]
GT39
  C6V83_05410 [AVL99801.1]
GT51
  C6V83_01140 [AVL99101.1]
  C6V83_02840 [AVL99380.1]
GT53
  C6V83_02215 [AVL99285.1]
  C6V83_02205 [AVL99284.1]
  C6V83_02210 [AVM01947.1]
GT81
  C6V83_14690 [AVM01303.1]
GT85
  C6V83_02240 [AVM01948.1]
GT87
  C6V83_12870 [AVM01012.1]
  C6V83_15795 [AVM02316.1]
  C6V83_02655 [AVL99349.1]
  C6V83_09975 [AVM02151.1]
GT89
  C6V83_02155 [AVM01945.1]
GT119
  C6V83_12760 (FtsW) [AVM00995.1]
  C6V83_01630 [AVL99185.1]
CE1
  C6V83_02165 [AVL99277.1]
CE5
  C6V83_01570 [AVM01933.1]
  C6V83_01575 [AVM01934.1]
CE9
  C6V83_14270 [AVM02271.1]
CE14
  C6V83_06105 (McA) [AVL99911.1]
CEnc
  C6V83_02160 [AVL99276.1]
CBM48+GH13
  C6V83_07885 [AVM00202.1]